Phosphatidylinositol phosphate biosynthesis in Nocardia mangyaensis

Class: Phospholipid metabolism. Proteins placed by automatic annotation (unreviewed entries).

Member. Genes: BOX37_19790 (A0A1J0VUY6)
  a CDP-1,2-diacyl-sn-glycerol + 1D-myo-inositol 3-phosphate = a 1,2-diacyl-sn-glycero-3-phospho-(1D-myo-inositol-3-phosphate) + CMP + H(+) [RHEA:60504]
  1,2-di-(9Z-octadecenoyl)-sn-glycero-3-cytidine-5'-diphosphate + 1D-myo-inositol 3-phosphate = 1,2-di-(9Z-octadecenoyl)-sn-glycero-3-phospho-(1D-myo-inositol-3-phosphate) + CMP + H(+) [RHEA:61216]
